# Quorum sensing - Cenarchaeum symbiosum
KEGG pathway csy02024
Organism: Cenarchaeum symbiosum (Prokaryotes > Archaea > Nitrososphaerota > Cenarchaeum)
Genes are placed on KEGG's reference pathway by orthology. The organism may not use every step.
Class: Cellular Processes > Cellular community - prokaryotes

Quorum sensing (QS) is a regulatory system that allows bacteria to share information about cell density and adjust gene expression accordingly. All QS bacteria produce and release chemical signal molecules called autoinducers (AIs) that increase in concentration as a function of cell density. The most commonly studied AIs belong to one of the following three categories: acylated homoserine lactones, also referred to as AI-1, used by Gram-negative bacteria; peptide signals, used by Gram-positive bacteria; and AI-2, used by both Gram-negative and Gram-positive bacteria. QS can be divided into at least 4 steps: production of AIs by the bacterial cell; release of AIs, either actively or passively, into the surrounding environment; recognition of AIs by specific receptors; and leading to changes in gene regulation once they exceed a threshold concentration. The processes controlled by QS include virulence, competence, conjugation, antibiotic production, motility, sporulation, and biofilm formation.

Genes:
  CENSYa_1280: anthranilate/para-aminobenzoate synthases component I [K01657; EC 4.1.3.27]
  CENSYa_1279: anthranilate/para-aminobenzoate synthases component II [K01658; EC 4.1.3.27]
  CENSYa_0624: DhnA-type fructose-1,6-bisphosphate aldolase [K08321; EC 2.3.1.245]
  CENSYa_0483: ABC-type branched-chain amino acid transport system, periplasmic component [K01999]
  CENSYa_1358: ABC-type branched-chain amino acid transport system, periplasmic component [K01999]
  CENSYa_0616: ABC-type branched-chain amino acid transport system, periplasmic component [K01999]
  CENSYa_1227: ABC-type branched-chain amino acid transport system, periplasmic component [K01999]
  CENSYa_1224: ABC-type branched-chain amino acid transport system, permease component [K01997]
  CENSYa_1223: ABC-type branched-chain amino acid transport system, permease component [K01998]
  CENSYa_1226: ABC-type branched-chain amino acid transport system, ATPase component [K01995]
  CENSYa_1225: ABC-type branched-chain amino acid transport system, ATPase component [K01996]
  CENSYa_1346: hypothetical protein [K20276]
  CENSYa_0897: hypothetical protein [K20276]
  CENSYa_0917: hypothetical protein [K20276]
  CENSYa_0565: hypothetical protein [K20276]
  CENSYa_0644: subtilisin-like serine protease [K20276]
  CENSYa_0842: hypothetical protein [K20276]
  CENSYa_1313: solute-binding protein [K02035]
  CENSYa_1308: ABC-type dipeptide/oligopeptide/nickel transport system, permease component [K02033]
  CENSYa_1307: ABC-type dipeptide/oligopeptide/nickel transport system, permease component [K02034]
  CENSYa_0602: ABC-type dipeptide/oligopeptide/nickel transport system, ATPase component [K02031]
  CENSYa_0325: preprotein translocase subunit [K03076]
  CENSYa_0331: signal recognition particle GTPase [K03110]
  CENSYa_0421: signal recognition particle GTPase [K03106; EC 3.6.5.4]
